Pathway: Arginine biosynthesis - Campylobacter subantarcticus LMG 24374
KEGG pathway csm00220
Organism: Campylobacter subantarcticus LMG 24374 (Prokaryotes > Bacteria > Campylobacterota > Campylobacter)
Projected from a reference pathway through KEGG orthologs, so not all of it need apply to this organism.
Class: Metabolism > Amino acid metabolism

Ornithine-ammonia cycle (module M00978, partly present)
Step 1: Ammonia => L-Glutamine. ATP + L-Glutamate + Ammonia <=> ADP + Orthophosphate + L-Glutamine (R00253, EC 6.3.1.2). Catalysed by glutamine synthetase: glnA (CSUB8521_1171).
Step 2: L-Glutamine => Carbamoyl phosphate. 2 ATP + L-Glutamine + HCO3- + H2O <=> 2 ADP + Orthophosphate + L-Glutamate + Carbamoyl phosphate (R00575, EC 6.3.5.5). Catalysed by carbamoyl-phosphate synthase large subunit: carB (CSUB8521_1586); carbamoyl-phosphate synthase small subunit: carA (CSUB8521_0406).
Step 3: Carbamoyl phosphate => L-Citrulline. Reaction R01398. No gene is listed for this step.
Step 4: L-Citrulline => N-(L-Arginino)succinate. ATP + L-Citrulline + L-Aspartate <=> AMP + Diphosphate + N-(L-Arginino)succinate (R01954, EC 6.3.4.5). Catalysed by argininosuccinate synthase: argG (CSUB8521_0805).
Step 5: N-(L-Arginino)succinate => L-Arginine. N-(L-Arginino)succinate <=> Fumarate + L-Arginine (R01086, EC 4.3.2.1). Catalysed by argininosuccinate lyase: argH (CSUB8521_0294).
Step 6: L-Arginine => CO2 + Ammonia. Reaction R13308. No gene is listed for this step.

Further reactions
- L-Glutamate <=> Ammonia. L-Glutamate + NADP+ + H2O <=> 2-Oxoglutarate + Ammonia + NADPH + H+ (R00248, EC 1.4.1.4). Catalysed by glutamate dehydrogenase (NADP+): gdhA (CSUB8521_1479).
- L-Glutamine => Ammonia. L-Glutamine + H2O <=> L-Glutamate + Ammonia (R00256, EC 3.5.1.2). Catalysed by phosphoribosylformylglycinamidine synthase subunit PurQ / glutaminase: purQ (CSUB8521_0755).
- 2-Oxoglutarate => L-Glutamate. L-Aspartate + 2-Oxoglutarate <=> Oxaloacetate + L-Glutamate (R00355, EC 2.6.1.1). Catalysed by aspartate aminotransferase: aspB (CSUB8521_0621).
